Galactose metabolism in Blyttiomyces helicus

Class: Carbohydrate metabolism. Proteins placed by automatic annotation (unreviewed entries).

Member: UDP-glucose--hexose-1-phosphate uridylyltransferase (EC 2.7.7.12). Genes: BDK51DRAFT_24736 (A0A4P9VXA0)
  alpha-D-galactose 1-phosphate + UDP-alpha-D-glucose = alpha-D-glucose 1-phosphate + UDP-alpha-D-galactose [RHEA:13989]
